Bacteriochlorophyll biosynthesis (light-independent) in Brevundimonas subvibrioides ATCC 15264

Class: Porphyrin-containing compound metabolism. Proteins placed by automatic annotation (unreviewed entries).

Member: ferredoxin:protochlorophyllide reductase (ATP-dependent) (EC 1.3.7.7). Genes: bchN (Bresu_3064, D9QPA7), bchB (Bresu_3065, D9QPA8), bchL (Bresu_3067, D9QPB0)
  chlorophyllide a + oxidized 2[4Fe-4S]-[ferredoxin] + 2 ADP + 2 phosphate = protochlorophyllide a + reduced 2[4Fe-4S]-[ferredoxin] + 2 ATP + 2 H2O [RHEA:28202]
Member: magnesium-protoporphyrin IX monomethyl ester (oxidative) cyclase (EC 1.14.13.81). Genes: acsF (Bresu_3074, D9QPB7)
  Mg-protoporphyrin IX 13-monomethyl ester + 3 NADPH + 3 O2 + 2 H(+) = 3,8-divinyl protochlorophyllide a + 3 NADP(+) + 5 H2O [RHEA:33235]
